Gut microbiome atlas model msp_0447: Carbon fixation in photosynthetic organisms
Organism: Firmicutes bacterium CAG:272 (metagenomic species pangenome msp_0447)
3 reactions.
The model file names no subsystems; reactions are grouped by the subsystem or pathway that their identifiers have in BiGG, VMH, KEGG or MetaCyc, so a group may be only a fragment of its pathway.

1. D-Fructose 6-phosphate:D-glyceraldehyde-3-phosphate glycolaldehyde, EC 2.2.1.1
   D-fructose-6-phosphate + Glyceraldehyde3-phosphate ⇌ D-Xylulose5-phosphate + D-Erythrose4-phosphate  (cytosol)

2. Sedoheptulose 1,7-bisphosphate D-glyceraldehyde-3-phosphate-lyase, EC 4.1.2.13
   Sedoheptulose 1,7-bisphosphate ⇌ Glycerone-phosphate + D-Erythrose4-phosphate  (cytosol)

3. ATP:sedoheptulose 7-phosphate, EC 2.7.1.14
   ATP + Volemulose → ADP + Sedoheptulose7-phosphate  (cytosol)